N-acetylmuramate degradation in Flavobacterium cauense R2A-7

Class: Amino-sugar metabolism. Proteins placed by automatic annotation (unreviewed entries).

Member: N-acetylmuramic acid 6-phosphate etherase (EC 4.2.1.126). Genes: murQ (IP98_01958, V6RWL2)
  N-acetyl-D-muramate 6-phosphate + H2O = N-acetyl-D-glucosamine 6-phosphate + (R)-lactate [RHEA:26410]
